Oxidative phosphorylation in Diaminobutyricimonas aerilata

Class: Energy metabolism. Proteins placed by automatic annotation (unreviewed entries).

Member: cytochrome-c oxidase (EC 7.1.1.9). Genes: CLV46_1938 (A0A2M9CKE9)
  4 Fe(II)-[cytochrome c] + O2 + 8 H(+)(in) = 4 Fe(III)-[cytochrome c] + 2 H2O + 4 H(+)(out) [RHEA:11436]
